MapMan bin: Cell cycle organisation > mitosis and meiosis > meiotic recombination > meiotic double strand break processing > MRE11-RAD50-NBS1 (MRN) complex > component MRE11
Species: Triticum turgidum
Database: MapMan bin assignment (PLAZA 5.0)
Identifier: 13.3.5.3.1.1
Parent bin: Cell cycle organisation > mitosis and meiosis > meiotic recombination > meiotic double strand break processing > MRE11-RAD50-NBS1 (MRN) complex

Genes assigned to this bin (4):
TRITD2Av1G280020, TRITD2Bv1G245540, TRITD7Av1G199530, TRITD7Bv1G146720
